# Acinetobacter indicus MMS9-2

Carbohydrate-active enzymes of this genome, by CAZy family (locus or protein name [GenBank protein]).
Taxonomy ID: 756892
Lineage: cellular organisms; Bacteria; Pseudomonadati; Pseudomonadota; Gammaproteobacteria; Moraxellales; Moraxellaceae; Acinetobacter
Glycoside Hydrolases (GH) in 12 proteins; GlycosylTransferases (GT) in 25 proteins; Carbohydrate Esterases (CE) in 3 proteins; Carbohydrate-Binding Modules (CBM) in 5 proteins

GH3 (1): FSC05_02340 (NagZ) [QIC72647.1]
GH23 (4): FSC05_06590 [QIC73390.1]; FSC05_10050 [QIC74022.1]; FSC05_11915 [QIC74351.1]; FSC05_10065 [QIC74025.1]
GH23+CBM50+CBM50+CBM50+CBM50+CBM50+CBM50+CBM50+CBM50 (1): FSC05_04640 [QIC73040.1]
GH25 (1): FSC05_13355 [QIC74614.1]
GH103 (2): FSC05_14340 [QIC74778.1]; FSC05_04965 (MltB) [QIC73090.1]
GHnc (2): FSC05_09510 (MltG) [QIC73922.1]; FSC05_04960 [QIC73089.1]
GT2 (6): FSC05_14100 (fragment) [QIC74738.1]; FSC05_14110 [QIC74740.1]; FSC05_14090 [QIC74736.1]; FSC05_10270 (PgaC) [QIC74062.1]; FSC05_11065 [QIC74199.1]; FSC05_03430 (PgaC) [QIC72832.1]
GT4 (5): FSC05_14105 [QIC74739.1]; FSC05_14075 [QIC74733.1]; FSC05_14080 (fragment) [QIC74734.1]; FSC05_14085 [QIC74735.1]; FSC05_11610 [QIC74297.1]
GT19 (1): FSC05_07665 (LpxB) [QIC73583.1]
GT20 (1): FSC05_11085 [QIC74203.1]
GT25 (2): FSC05_02610 [QIC72697.1]; FSC05_02585 [QIC72692.1]
GT28 (1): FSC05_00725 (MurG) [QIC72360.1]
GT30 (1): FSC05_00840 [QIC72383.1]
GT51 (3): FSC05_01370 (PonA) [QIC72477.1]; FSC05_04235 (MtgA) [QIC72967.1]; FSC05_05165 (MrcB) [QIC73126.1]
GT73 (1): FSC05_02600 [QIC72695.1]
GT81 (1): FSC05_08985 [QIC73822.1]
GT119 (2): FSC05_06275 (RodA) [QIC73333.1]; FSC05_13130 (FtsW) [QIC74569.1]
GTnc (1): FSC05_02590 [QIC72693.1]
CE4 (1): FSC05_00595 (PuuE) [QIC72337.1]
CE4+GH153 (1): FSC05_03425 (PgaB) [QIC72831.1]
CE11 (1): FSC05_00755 [QIC72366.1]
CBM50 (3): FSC05_13435 [QIC74624.1]; FSC05_09105 [QIC73845.1]; FSC05_10775 (LysM) [QIC74150.1]
CBMnc (1): FSC05_06320 [QIC73341.1]